Regulation of FXIIa and plasma kallikrein activity

Organism: Drosophila melanogaster
Source: Reactome R-DME-9855719

Inferred computationally, by protein orthology, from the curated human pathway; names of forms and residue numbers follow that pathway's proteins.

Evidence (PubMed): 22993391, 6910423, 2578463, 21304106, 2579948, 26565070, 29483100

Part of: FXIIa activates plasma kallikrein-kinin system

Steps in order:

(1) SERPING1 is secreted
Inputs: Homologues of SERPING1 [endoplasmic reticulum lumen]
Outputs: Homologues of SERPING1 [extracellular region]
Where:
  Homologues of SERPING1 = any of Dmel\CG43366(23-500), Spn42Db(23-500), Spn42Dc(23-500), Spn77Ba(23-500), Spn75F(23-500), Spn55B(23-500), nec(23-500), Spn47C(23-500), Spn42Da(23-500), Spn27A(23-500), Spn100A(23-500), Spn88Eb(23-500), Spn88Ea(23-500), Spn85F(23-500), Spn31A(23-500), Spn77Bc(23-500), Spn77Bb(23-500)
Evidence (PubMed): 16737556, 11435447, 2478540, 22312466, 3965505, 20580091, 9777421, 18613773, 8329703, 30809526, 3099750, 21683246, 29233911, 2537870, 760802, 12475206, 761607
Leads to: step 2

(2) kallikrein binds SERPING1
Inputs: Plasma kallikrein + Homologues of SERPING1
Outputs: kallikrein:C1Inh
Compartment: extracellular region
Where:
  Plasma kallikrein = complex of Homologues of KLKB1(391-638), Homologues of KLKB1(20-390)
  Homologues of KLKB1(391-638) = any of Corin(391-638), SP67 (CG13744)(391-638), SP54 (CG8170)(391-638), flz(391-638), SP18 (CG1299)(391-638)
  Homologues of KLKB1(20-390) = any of Corin(20-390), SP67 (CG13744)(20-390), SP54 (CG8170)(20-390), flz(20-390), SP18 (CG1299)(20-390)
  kallikrein:C1Inh = complex of Plasma kallikrein, Homologues of SERPING1
Evidence (PubMed): 6910423, 4178758, 2579948, 3756141

Members (22): CG1299, CG13744, CG43366, CG8170, Corin, Spn100A, Spn27A, Spn31A, Spn42Da, Spn42Db, Spn42Dc, Spn47C, Spn55B, Spn75F, Spn77Ba, Spn77Bb, Spn77Bc, Spn85F, Spn88Ea, Spn88Eb, flz, nec